Biosynthesis of various other secondary metabolites - Amycolatopsis thermalba
KEGG pathway athm00997
Organism: Amycolatopsis thermalba (Prokaryotes > Bacteria > Actinomycetota > Amycolatopsis)
Projected from a reference pathway through KEGG orthologs, so not all of it need apply to this organism.
Only part of this genome's gene assignments is listed here.
Class: Metabolism > Biosynthesis of other secondary metabolites

## Reactions
* Dimethylallyl diphosphate + Isopentenyl diphosphate <=> Diphosphate + Geranyl diphosphate (R01658, EC 2.5.1.1). Catalysed by geranylgeranyl diphosphate synthase, type I: L1857_15745, L1857_16815, L1857_23270, L1857_28060.
* Geranyl diphosphate + Isopentenyl diphosphate <=> Diphosphate + trans,trans-Farnesyl diphosphate (R02003, EC 2.5.1.10). Catalysed by geranylgeranyl diphosphate synthase, type I: L1857_15745, L1857_16815, L1857_23270, L1857_28060.
* trans,trans-Farnesyl diphosphate + Isopentenyl diphosphate <=> Diphosphate + Geranylgeranyl diphosphate (R02061, EC 2.5.1.29). Catalysed by geranylgeranyl diphosphate synthase, type I: L1857_15745, L1857_16815, L1857_23270, L1857_28060.
